Protein translocation > chloroplast > inner envelope TIC translocation system > AAA-ATPase motor complex > regulatory component YCF2
Avicennia marina, MapMan bin assignment (PLAZA 5.0)

Identifier: 23.1.3.4.2
Parent bin: Protein translocation > chloroplast > inner envelope TIC translocation system > AAA-ATPase motor complex

Genes assigned to this bin (1):
- MSTRG.26898
